A KEGG organism pathway
Organism: Sphingomonas psychrotolerans (Prokaryotes > Bacteria > Alphaproteobacteria > Sphingomonas)
The steps and any description are KEGG's general ones. This genome's genes are matched to them by orthology.

Reactions
- (5S,6S)-6-Amino-5-hydroxycyclohexa-1,3-diene-1-carboxylate <=> (1R,6S)-6-Amino-5-oxocyclohex-2-ene-1-carboxylate (R09707, EC 5.3.3.17). Catalysed by trans-2,3-dihydro-3-hydroxyanthranilate isomerase: CVN68_04180.
- Chorismate => Anthranilate. Chorismate + L-Glutamine <=> Anthranilate + Pyruvate + L-Glutamate (R00986, EC 4.1.3.27). Catalysed by anthranilate synthase component I: trpE (CVN68_06305); anthranilate synthase component II: CVN68_06315.

Compounds on the reference map, across all species
Anthranilate; Chorismate; Pyocyanine; Octanoyl-CoA; Anthraniloyl-CoA; 2-Heptyl-3-hydroxy-quinolone; Phenazine-1,6-dicarboxylic acid; 2-Amino-2-deoxyisochorismate; (5S,6S)-6-Amino-5-hydroxycyclohexa-1,3-diene-1-carboxylate; (1R,6S)-6-Amino-5-oxocyclohex-2-ene-1-carboxylate; 2-Heptyl-4(1H)-quinolone; 5,10-Dihydrophenazine-1-carboxylate; 9-(Dimethylallyl)-5,10-dihydrophenazine-1-carboxylate; 5-Methylphenazine-1-carboxylate; (1R,6R)-1,4,5,5a,6,9-Hexahydrophenazine-1,6-dicarboxylate; (1R,10aS)-1,4,10,10a-Tetrahydrophenazine-1,6-dicarboxylate; (5aS)-5,5a-Dihydrophenazine-1,6-dicarboxylate; (1R,10aS)-1,4,10,10a-Tetrahydrophenazine-1-carboxylate; (10aS)-10,10a-Dihydrophenazine-1-carboxylate; (1R)-1,4,5,10-Tetrahydrophenazine-1-carboxylate; Phenazine-1-carboxylate; (2-Aminobenzoyl)acetyl-CoA; (2-Aminobenzoyl)acetate; (1R,5aS,6R)-4a-Hydroxy-1,4,4a,5,5a,6,9,10a-octahydrophenazine-1,6-dicarboxylate; 5,10-Dihydrophenazine-1,6-dicarboxylate; 5,10-Dihydrophenazine; Phenazine; 1-Hydroxyphenazine; S-Anthraniloyl-L-cysteinyl-protein; S-Octanoyl-L-cysteinyl-protein; 1-(2-Aminophenyl)decane-1,3-dione

The pathway described above: Phenazine biosynthesis - Sphingomonas psychrotolerans
KEGG pathway sphc00405
Class: Metabolism > Biosynthesis of other secondary metabolites

Related pathways
- Phenylalanine, tyrosine and tryptophan biosynthesis
